# Vitamin B6 metabolism - Salipiger profundus
KEGG pathway tpro00750
Organism: Salipiger profundus (Prokaryotes > Bacteria > Alphaproteobacteria > Salipiger)
Derived from the reference map by orthology, which does not show that the pathway is active here.
Class: Metabolism > Metabolism of cofactors and vitamins

[Pyridoxal phosphate biosynthesis, erythrose-4P => pyridoxal-P (module M00124, partly present)]
1) D-Erythrose 4-phosphate <=> 4-Phospho-D-erythronate. Reaction R01825. No gene is listed for this step.
2) 4-Phospho-D-erythronate <=> 2-Oxo-3-hydroxy-4-phosphobutanoate. Reaction R04210. No gene is listed for this step.
3) 2-Oxo-3-hydroxy-4-phosphobutanoate <=> O-Phospho-4-hydroxy-L-threonine. O-Phospho-4-hydroxy-L-threonine + 2-Oxoglutarate <=> 2-Oxo-3-hydroxy-4-phosphobutanoate + L-Glutamate (R05085, EC 2.6.1.52). Catalysed by phosphoserine aminotransferase: Ga0080559_TMP2251.
4) O-Phospho-4-hydroxy-L-threonine => 2-Amino-3-oxo-4-phosphonooxybutyrate. O-Phospho-4-hydroxy-L-threonine + NAD+ <=> 2-Amino-3-oxo-4-phosphonooxybutyrate + NADH + H+ (R05681, EC 1.1.1.262). Catalysed by 4-hydroxythreonine-4-phosphate dehydrogenase: Ga0080559_TMP4305.
5) 2-Amino-3-oxo-4-phosphonooxybutyrate => 3-Amino-2-oxopropyl phosphate. 2-Amino-3-oxo-4-phosphonooxybutyrate <=> 3-Amino-2-oxopropyl phosphate + CO2 (R07406, EC 1.1.1.262). Catalysed by 4-hydroxythreonine-4-phosphate dehydrogenase: Ga0080559_TMP4305.
6) 3-Amino-2-oxopropyl phosphate => Pyridoxine phosphate. 3-Amino-2-oxopropyl phosphate + 1-Deoxy-D-xylulose 5-phosphate <=> Pyridoxine phosphate + Orthophosphate + 2 H2O (R05838, EC 2.6.99.2). Catalysed by pyridoxine 5-phosphate synthase: Ga0080559_TMP1480.
7) Pyridoxine phosphate => Pyridoxal phosphate. Pyridoxine phosphate + Oxygen <=> Hydrogen peroxide + Pyridoxal phosphate (R00278, EC 1.4.3.5). Catalysed by pyridoxamine 5'-phosphate oxidase: Ga0080559_TMP4057.

[Further reactions]
- O-Phospho-4-hydroxy-L-threonine => 4-Hydroxy-L-threonine. O-Phospho-4-hydroxy-L-threonine + H2O <=> 4-Hydroxy-L-threonine + Orthophosphate (R05086, EC 4.2.3.1). Catalysed by threonine synthase: Ga0080559_TMP1060.
- Pyridoxal => Pyridoxal phosphate. ATP + Pyridoxal <=> ADP + Pyridoxal phosphate (R00174, EC 2.7.1.35). Catalysed by pyridoxine kinase: Ga0080559_TMP4616.
- Pyridoxine <=> Pyridoxal. Pyridoxine + Oxygen <=> Pyridoxal + Hydrogen peroxide (R01711, EC 1.4.3.5). Catalysed by pyridoxamine 5'-phosphate oxidase: Ga0080559_TMP4057.
- Pyridoxine => Pyridoxine phosphate. ATP + Pyridoxine <=> ADP + Pyridoxine phosphate (R01909, EC 2.7.1.35). Catalysed by pyridoxine kinase: Ga0080559_TMP4616.
- Pyridoxamine phosphate => Pyridoxal phosphate. Pyridoxamine phosphate + H2O + Oxygen <=> Pyridoxal phosphate + Ammonia + Hydrogen peroxide (R00277, EC 1.4.3.5). Catalysed by pyridoxamine 5'-phosphate oxidase: Ga0080559_TMP4057.
- Pyridoxamine <=> Pyridoxal. Pyridoxamine + H2O + Oxygen <=> Pyridoxal + Ammonia + Hydrogen peroxide (R01710, EC 1.4.3.5). Catalysed by pyridoxamine 5'-phosphate oxidase: Ga0080559_TMP4057.
- Pyridoxamine => Pyridoxamine phosphate. ATP + Pyridoxamine <=> ADP + Pyridoxamine phosphate (R02493, EC 2.7.1.35). Catalysed by pyridoxine kinase: Ga0080559_TMP4616.
